A KEGG organism pathway
Organism: Calliphora vicina (urban bluebottle blowfly) (Eukaryotes > Animals > Insects > Diptera)
The steps and any description are KEGG's general ones. This genome's genes are matched to them by orthology.
Only part of this genome's gene assignments is listed here.

Reactions:
  Paragloboside => IV4Gala-nLc4-Cer. UDP-D-galactose + Paragloboside <=> UDP + IV4Gala-nLc4-Cer (R11375, EC 2.4.1.228). Catalysed by lactosylceramide 4-alpha-galactosyltransferase: alpha4GT1 (135959595).

This pathway is Glycosphingolipid biosynthesis - lacto and neolacto series - Calliphora vicina (urban bluebottle blowfly).
KEGG pathway cvj00601
Class: Metabolism > Glycan biosynthesis and metabolism
